AGORA2 Paeniclostridium sordellii R31809: Beta-alanine metabolism
Organism: Paeniclostridium sordellii R31809
3 reactions and 1 gene.
Reactions are grouped by the subsystem they have in other AGORA2 strains.

- 4-Aminobutanal + H2O + NAD+ → 4-Aminobutanoate + 2 H+ + NADH in the cytoplasm. Aminobutyraldehyde Dehydrogenase (EC 1.2.1.-, 1.2.1.19, 1.2.1.3), encoded by Paeniclostridium_sordellii_R31809__.RAST.CDS.441.
- 4-Aminobutanal + H2O + NADP+ ⇌ 4-Aminobutanoate + 2 H+ + NADPH in the cytoplasm. 4-Aminobutyraldehyde:nad[c]+ oxidoreductase (EC 1.2.1.3), encoded by Paeniclostridium_sordellii_R31809__.RAST.CDS.441.
- beta-Aminopropion aldehyde + H2O + NAD+ → beta-alanine + 2 H+ + NADH in the cytoplasm. Beta-Aminopropion Aldehyde:NAD+ Oxidoreductase, encoded by Paeniclostridium_sordellii_R31809__.RAST.CDS.441.